Dioxin degradation - Mycobacterium florentinum
KEGG pathway mfj00621
Organism: Mycobacterium florentinum (Prokaryotes > Bacteria > Actinomycetota > Mycobacterium)
Genes are placed on KEGG's reference pathway by orthology. The organism may not use every step.
Class: Metabolism > Xenobiotics biodegradation and metabolism

Carbazole degradation, carbazole => 2-oxopent-4-enoate + anthranilate (module M00544, partly present):
(1) Carbazole => 2'-Aminobiphenyl-2,3-diol. Carbazole + Oxygen + NADH + H+ <=> 2'-Aminobiphenyl-2,3-diol + NAD+ (R05414, EC 1.14.12.22). Catalysed by carbazole 1,9a-dioxygenase: MFLOJ_23910. Alternatively: Carbazole + NADPH + H+ + Oxygen <=> 2'-Aminobiphenyl-2,3-diol + NADP+ (R09512, EC 1.14.12.22). Catalysed by carbazole 1,9a-dioxygenase: MFLOJ_23910.
(2) 2'-Aminobiphenyl-2,3-diol => 2-Hydroxy-6-oxo-(2'-aminophenyl)-hexa-2,4-dienoate. 2'-Aminobiphenyl-2,3-diol + Oxygen <=> 2-Hydroxy-6-oxo-(2'-aminophenyl)-hexa-2,4-dienoate (R05415, EC 1.13.11.-). Catalysed by 2'-aminobiphenyl-2,3-diol 1,2-dioxygenase, large subunit: mhpB_1 (MFLOJ_23960).
(3) 2-Hydroxy-6-oxo-(2'-aminophenyl)-hexa-2,4-dienoate => 2-Hydroxy-2,4-pentadienoate + Anthranilate. 2-Hydroxy-6-oxo-(2'-aminophenyl)-hexa-2,4-dienoate + H2O <=> 2-Hydroxy-2,4-pentadienoate + Anthranilate (R05365, EC 3.7.1.13). Catalysed by 2-hydroxy-6-oxo-6-(2'-aminophenyl)hexa-2,4-dienoate hydrolase: MFLOJ_23980.

Further reactions:
* 2-Hydroxy-2,4-pentadienoate => 4-Hydroxy-2-oxopentanoate. 2-Hydroxy-2,4-pentadienoate + H2O <=> 4-Hydroxy-2-oxopentanoate (R02601, EC 4.2.1.80). Catalysed by 2-keto-4-pentenoate hydratase: MFLOJ_23760, MFLOJ_41010.
* 4-Hydroxy-2-oxopentanoate => Pyruvate + Acetaldehyde. Acetaldehyde + Pyruvate <=> 4-Hydroxy-2-oxopentanoate (R00750, EC 4.1.3.39). Catalysed by 4-hydroxy 2-oxovalerate aldolase: MFLOJ_23740, bphI-2 (MFLOJ_41030).
* Acetaldehyde => Acetyl-CoA. Acetaldehyde + CoA + NAD+ <=> Acetyl-CoA + NADH + H+ (R00228, EC 1.2.1.10). Catalysed by acetaldehyde dehydrogenase: MFLOJ_23750, mhpF (MFLOJ_41020).
